Organism: Selaginella moellendorffii
Source: MapMan bin assignment (PLAZA 5.0)

Genes assigned to this bin (2):
- SMO228G0135
- SMO133G0001

MapMan bin: Cell cycle organisation > cell cycle control > regulation > MuvB/DREAM regulatory complexes > E2F-DP dimer > component E2F
Identifier: 13.1.2.1.4.1
Parent bin: Cell cycle organisation > cell cycle control > regulation > MuvB/DREAM regulatory complexes > E2F-DP dimer
